Organism: Prunus persica
Source: PpersicaCyc enzyme list, placed on PMN pathways by enzyme name (computationally predicted pathway/genome database)

Steps:
1. starch + n ATP + n H2O => a 6-phosphogluco-amylopectin + n AMP + n phosphate (EC 2.7.9.4)
   no enzyme is linked to this step in the database
2. a 6-phosphogluco-amylopectin + n ATP + n H2O => a 6-phosphogluco-3-phosphogluco-amylopectin + n AMP + n phosphate (EC 2.7.9.5)
   enzyme: 6-phosphoglucan starch, water dikinase, encoded by Prupe.6G058700, Prupe.1G175200
3. a 6-phosphogluco-3-phosphogluco-amylopectin + n H2O => an exposed unphosphorylated, unbranched malto-oligosaccharide tail on amylopectin + n phosphate (EC 3.1.3)
   enzyme: 6-phosophogluco-3-phosphogluco-starch phosphatase, encoded by Prupe.2G096100, Prupe.3G285700
4. a 6-phosphogluco-amylopectin + n H2O => an exposed unphosphorylated, unbranched malto-oligosaccharide tail on amylopectin + n phosphate (EC 3.1.3)
   enzyme: 6-phosophogluco-starch phosphatase, encoded by Prupe.2G096100, Prupe.3G285700
   follows step 1
5. an exposed unphosphorylated, unbranched malto-oligosaccharide tail on amylopectin + n H2O => maltose + an exposed unphosphorylated, (α-1,6)-branched malto-oligosaccharide tail on amylopectin (EC 3.2.1.2)
   no enzyme is linked to this step in the database
   follows step 3
6. an exposed unphosphorylated, (α-1,6)-branched malto-oligosaccharide tail on amylopectin + n H2O => amylopectin + n linear malto-oligosaccharide (EC 3.2.1.68)
   no enzyme is linked to this step in the database
   follows step 7
7. a linear malto-oligosaccharide + H2O => a linear malto-oligosaccharide + maltose (EC 3.2.1.2)
   no enzyme is linked to this step in the database
8. a glucan + maltotriose <=> a glucan + D-glucopyranose (EC 2.4.1.25)
   no enzyme is linked to this step in the database
9. an exposed unphosphorylated, unbranched malto-oligosaccharide tail on amylopectin + n H2O => amylopectin + maltose (EC 3.2.1.2)
   no enzyme is linked to this step in the database
   follows step 3, 4

Genes (4): Prupe.6G058700, Prupe.1G175200, Prupe.2G096100, Prupe.3G285700

This is the pathway starch degradation II

Identifier: PWY-6724
Synonyms: starch mobilization in chloroplast stroma; transitory starch degradation in chloroplast stroma; starch degradation in chloroplast stroma
Pathway class: Starch Degradation
Linked pathways: starch -> starch biosynthesis; D-GLUCOSE -> to cytosol -> sucrose biosynthesis I (from photosynthesis)
Evidence in the reference record: computational, experimental
References: PMID 12508068, 10907795, 15286293, 20443193, 11468361, 9750347, 9761796, 11359613, 12508060, 10652124, 20192737, 17631522, 20018599, 19141707

Summary (from the reference record of this pathway):
General Background Plants accumulate and mobilize starch in both photosynthetic tissue (leaves) and non-photosynthetic storage tissues (such as tuber and seed endosperm). In leaves, starch is synthesized during the light period and is degraded during the dark period. In storage tissues, starch is degraded during tuber sprouting and seed germinating. Except for seed endosperm where starch degradation occurs in an acellular tissue, starch degradation generally occurs in the plastids (chloroplast of leaves and amyloplast of tubers) where starch accumulates. Isoforms of the starch degradation enzymes are also found and in many cases abundant in extra-plastidic subcellular locations in leaves and tubers. Their physiological functions are not well understood [PMID 20192737]. About This Pathway In leaves, starch biosynthesis leads to the formation of granules in the chloroplast stroma during the light period and the granules are degraded during the dark period. The starch granules have very complex structures. Starch is composed of two different polyglucan chains, amylopectins and α-amyloses. The amylopectin chains form double helices that are tightly packed in layers of crystalline lamellae. Starch degradation must proceed from the outside of these granules and requires the disruption of the tight association between amylopectin chains [PMID 20192737]. Recent work has helped to reveal multiple enzymes that are involved in making the exterior polyglucan chains on the starch polymers more accessible to hydrolytic degradation. Notably, in Arabidopsis two enzymes, glucan, water dikinase (GWD) [PMID 16914145, 17666166] and phosphoglucan, water dikinase (PWD) [PMID 15686522, 15618411] sequentially catalyze the addition of phosphate to the C6 and then the C3 residues of glucosyl residues in the amylopectin chains to move them from an insoluble to a soluble state [PMID 19325165, 20192737]. The SEX4 glucan phosphatase can help to make these soluble chains better substrates for the hydrolytic activity of β-amylases by removing the phosphates residues [PMID 20192737]. β-amylases such as BAM3 remove maltose units from the α-1,4-linked unbranched chains of the amylopectin. Maltose is then transported out of the chloroplast for inclusion in various cytosolic sugar metabolism pathways. As BAM3 and other chloroplastic β-amylases release maltose from the exposed chains, they eventually encounter branch points introduced by α-1,6-linked glucosyl residues. Glucoses linked in this manner are not substrates for β-amylases so these enzymes cannot act on the exposed chains again until a debranching enzyme, such as isoamylase 3 (ISA3) removes the α-1,6 linkages. Chloroplastic β-amylases can then continue to release maltose units for export. Malto-oligosaccharide chains containing fewer than four glucosyl residues can be acted on by DPE1 or other chloroplastic disproportionating enzymes to release glucose. This glucose is also be transported to the cytosol for use in sugar metabolism [PMID 20192737]. Though it is not depicted in this pathway, Chloroplastic β-amylases enzymes also likey act on any α-1,4-linked-malto-oligosaccharide chains that are free in the stroma that contain at least four glucose residues [PMID 20192737]. In some species, including Chlamydomonas reinhardtii [PMID 17018036]and Oryza sativa (rice) [PMID 18621947], the malto-oligosaccharides may also be broken down to α-D-glucose 1-phosphate by malto-oligosaccharide phosphorylase enzymes (see reaction). Although a chloroplastic enzyme with this activity can be found in Arabidopsis (PHS1), there is no evidence that it actually participates in starch degradation in that species [PMID 15173560]. In general, the potential in planta role of these enzymes in starch degradation remains a matter of on-going debate and investigation [PMID 20192737].
